Organism: Coffea canephora
Source: MapMan bin assignment (PLAZA 5.0)

Genes assigned to this bin (1):
- Cc04_g13220

MapMan bin: RNA biosynthesis > RNA polymerase II-dependent transcription > transcription elongation > PAF1C transcription initiation and elongation complex > component VIP4/LEO1
Identifier: 15.3.5.1.2
Parent bin: RNA biosynthesis > RNA polymerase II-dependent transcription > transcription elongation > PAF1C transcription initiation and elongation complex
